Ubiquinone biosynthesis in Strigamia maritima

Class: Cofactor biosynthesis. Proteins placed by automatic annotation (unreviewed entries).

Member: 2-methoxy-6-polyprenyl-1,4-benzoquinol methylase (EC 2.1.1.201). Genes: SMAR007799 (T1J2K4)
  a 2-methoxy-6-(all-trans-polyprenyl)benzene-1,4-diol + S-adenosyl-L-methionine = a 5-methoxy-2-methyl-3-(all-trans-polyprenyl)benzene-1,4-diol + S-adenosyl-L-homocysteine + H(+) [RHEA:28286]
Member: 3-demethylubiquinol 3-O-methyltransferase (EC 2.1.1.64); polyprenyldihydroxybenzoate methyltransferase (EC 2.1.1.114). Genes: SMAR007462 (T1J1P0)
  a 3-demethylubiquinol + S-adenosyl-L-methionine = a ubiquinol + S-adenosyl-L-homocysteine + H(+) [RHEA:44380]
  a 3-demethylubiquinone + S-adenosyl-L-methionine = a ubiquinone + S-adenosyl-L-homocysteine [RHEA:81215]
  a 3,4-dihydroxy-5-(all-trans-polyprenyl)benzoate + S-adenosyl-L-methionine = a 4-hydroxy-3-methoxy-5-(all-trans-polyprenyl)benzoate + S-adenosyl-L-homocysteine + H(+) [RHEA:44452]
Member: 4-hydroxybenzoate polyprenyltransferase (EC 2.5.1.39). Genes: SMAR006116 (T1IY16)
  an all-trans-polyprenyl diphosphate + 4-hydroxybenzoate = a 4-hydroxy-3-(all-trans-polyprenyl)benzoate + diphosphate [RHEA:44504]
  all-trans-decaprenyl diphosphate + 4-hydroxybenzoate = 4-hydroxy-3-(all-trans-decaprenyl)benzoate + diphosphate [RHEA:44564]
  all-trans-nonaprenyl diphosphate + 4-hydroxybenzoate = 4-hydroxy-3-(all-trans-nonaprenyl)benzoate + diphosphate [RHEA:17709]
Member: 3-demethoxyubiquinol 3-hydroxylase (EC 1.14.99.60). Genes: SMAR010637 (T1JA78)
  a 5-methoxy-2-methyl-3-(all-trans-polyprenyl)benzene-1,4-diol + AH2 + O2 = a 3-demethylubiquinol + A + H2O [RHEA:50908]
Member: 4-hydroxy-3-methoxy-5-polyprenylbenzoate decarboxylase (EC 4.1.1.130). Genes: SMAR004892 (T1IUR3)
  a 4-hydroxy-3-methoxy-5-(all-trans-polyprenyl)benzoate + H(+) = a 2-methoxy-6-(all-trans-polyprenyl)phenol + CO2 [RHEA:81179]
Member: 2-methoxy-6-polyprenylphenol 4-hydroxylase (EC 1.14.15.46); 4-hydroxy-3-polyprenylbenzoate 5-hydroxylase (EC 1.14.15.45). Genes: SMAR003422 (T1IQU7)
  a 2-methoxy-6-(all-trans-polyprenyl)phenol + 2 reduced [2Fe-2S]-[ferredoxin] + O2 + 2 H(+) = a 2-methoxy-6-(all-trans-polyprenyl)benzene-1,4-diol + 2 oxidized [2Fe-2S]-[ferredoxin] + H2O [RHEA:81183]
  a 4-hydroxy-3-(all-trans-polyprenyl)benzoate + 2 reduced [2Fe-2S]-[ferredoxin] + O2 + 2 H(+) = a 3,4-dihydroxy-5-(all-trans-polyprenyl)benzoate + 2 oxidized [2Fe-2S]-[ferredoxin] + H2O [RHEA:81195]
Other members. Genes: SMAR003979 (T1ISB3)
